Phospholipid biosynthesis in Nitrosomonas europaea ATCC 19718

Genome GCF_000009145.1 (Betaproteobacteria); 6 of 8 orthologous groups present.

- PlsC, 1-acyl-sn-glycerol-3-phosphate acyltransferase (COG0204; EC 2.3.1.51): ALW85_RS03215 (WP_234988947.1, 211 aa), ALW85_RS06145 (WP_011111773.1, 242 aa)
  a 1-acyl-sn-glycero-3-phosphate + an acyl-CoA = a 1,2-diacyl-sn-glycero-3-phosphate + CoA
- CdsA, CDP-diglyceride synthetase (COG0575; EC 2.7.7.41): ALW85_RS08915 (WP_011112267.1, 275 aa)
  a 1,2-diacyl-sn-glycero-3-phosphate + CTP + H(+) = a CDP-1,2-diacyl-sn-glycerol + diphosphate
- Cls, Phosphatidylserine/phosphatidylglycerophosphate/cardiolipin synthase (COG1502; EC 2.7.8.8): ALW85_RS00390 (WP_011110720.1, 385 aa), ALW85_RS08170 (WP_011112130.1, 390 aa)
  a CDP-1,2-diacyl-sn-glycerol + L-serine = a 1,2-diacyl-sn-glycero-3-phospho-L-serine + CMP + H(+)
- Psd, Phosphatidylserine decarboxylase (COG0688; EC 4.1.1.65): ALW85_RS06885 (WP_011111900.1, 216 aa)
  a 1,2-diacyl-sn-glycero-3-phospho-L-serine + H(+) = a 1,2-diacyl-sn-glycero-3-phosphoethanolamine + CO2
- PgsA, Phosphatidylglycerophosphate synthase (COG0558; EC 2.7.8.5): ALW85_RS04195 (WP_041357085.1, 409 aa), ALW85_RS11100 (WP_011112629.1, 192 aa)
  a CDP-1,2-diacyl-sn-glycerol + sn-glycerol 3-phosphate = a 1,2-diacyl-sn-glycero-3-phospho-(1'-sn-glycero-3'-phosphate) + CMP + H(+)
- PgpA, Phosphatidylglycerophosphatase A (COG1267; EC 3.1.3.27): ALW85_RS13350 (WP_011113013.1, 180 aa)
  a 1,2-diacyl-sn-glycero-3-phospho-(1'-sn-glycero-3'-phosphate) + H2O = a 1,2-diacyl-sn-glycero-3-phospho-(1'-sn-glycerol) + phosphate
Not found in this genome: PlsB (COG2937), PgpB (COG0671)
